Organism: Alligator sinensis. Proteins placed by automatic annotation (unreviewed entries).

Sub-pathway: phosphatidylethanolamine from CDP-diacylglycerol
Step 2 of 2: phosphatidylserine decarboxylase (EC 4.1.1.65). Genes: PISD (A0A1U7RVT2)
  a 1,2-diacyl-sn-glycero-3-phospho-L-serine + H(+) = a 1,2-diacyl-sn-glycero-3-phosphoethanolamine + CO2 [RHEA:20828]

Not placed at a step:
Other members. Genes: PCYT2 (A0A1U7SVD7)

Pathway: phosphatidylethanolamine biosynthesis (phospholipid metabolism) in Alligator sinensis.
